RNA processing > pre-mRNA splicing > U2-type-intron-specific major spliceosome > U1 small nuclear ribonucleoprotein particle (snRNP) > protein factor (U1A)
Sequoiadendron giganteum, MapMan bin assignment (PLAZA 5.0)

Identifier: 16.2.1.1.2
Parent bin: RNA processing > pre-mRNA splicing > U2-type-intron-specific major spliceosome > U1 small nuclear ribonucleoprotein particle (snRNP)

Genes assigned to this bin (2):
- SEGI_26823
- SEGI_34663
